Organism: Eutrema salsugineum
Source: PlantRegMap
Method: promoter scan with the factor's binding motif, no further support

Genes with the motif in their promoter (187):
Thhalv10004473m.g, Thhalv10009356m.g, Thhalv10002197m.g, Thhalv10025781m.g, Thhalv10005462m.g, Thhalv10000852m.g, Thhalv10018688m.g, Thhalv10007142m.g, Thhalv10003743m.g, Thhalv10000274m.g, Thhalv10024865m.g, Thhalv10016020m.g, Thhalv10028916m.g, Thhalv10010838m.g, Thhalv10017836m.g, Thhalv10020828m.g, Thhalv10023492m.g, Thhalv10019895m.g, Thhalv10012129m.g, Thhalv10001775m.g, Thhalv10010521m.g, Thhalv10022598m.g, Thhalv10013029m.g, Thhalv10009696m.g, Thhalv10010820m.g,
Thhalv10028586m.g, Thhalv10010128m.g, Thhalv10026045m.g, Thhalv10024723m.g, Thhalv10021213m.g, Thhalv10024128m.g, Thhalv10005524m.g, Thhalv10011701m.g, Thhalv10006846m.g, Thhalv10001222m.g, Thhalv10019047m.g, Thhalv10014700m.g, Thhalv10023289m.g, Thhalv10002719m.g, Thhalv10000552m.g, Thhalv10019384m.g, Thhalv10000911m.g, Thhalv10028285m.g, Thhalv10027786m.g, Thhalv10019325m.g, Thhalv10028484m.g, Thhalv10000223m.g, Thhalv10005586m.g, Thhalv10023255m.g, Thhalv10008798m.g,
Thhalv10016585m.g, Thhalv10027486m.g, Thhalv10018422m.g, Thhalv10004485m.g, Thhalv10019943m.g, Thhalv10020911m.g, Thhalv10010934m.g, Thhalv10028317m.g, Thhalv10004794m.g, Thhalv10005212m.g, Thhalv10005768m.g, Thhalv10009583m.g, Thhalv10008116m.g, Thhalv10006342m.g, Thhalv10009468m.g, Thhalv10000428m.g, Thhalv10020533m.g, Thhalv10015585m.g, Thhalv10029430m.g, Thhalv10010425m.g, Thhalv10008486m.g, Thhalv10022204m.g, Thhalv10006858m.g, Thhalv10007796m.g, Thhalv10028473m.g,
Thhalv10014635m.g, Thhalv10012428m.g, Thhalv10028087m.g, Thhalv10013688m.g, Thhalv10016223m.g, Thhalv10002269m.g, Thhalv10013813m.g, Thhalv10009704m.g, Thhalv10024999m.g, Thhalv10007271m.g, Thhalv10027276m.g, Thhalv10007338m.g, Thhalv10013186m.g, Thhalv10011009m.g, Thhalv10002367m.g, Thhalv10028234m.g, Thhalv10005170m.g, Thhalv10026990m.g, Thhalv10024439m.g, Thhalv10028481m.g, Thhalv10014321m.g, Thhalv10027592m.g, Thhalv10016805m.g, Thhalv10004420m.g, Thhalv10020874m.g,
Thhalv10025425m.g, Thhalv10009707m.g, Thhalv10010179m.g, Thhalv10024345m.g, Thhalv10019880m.g, Thhalv10001646m.g, Thhalv10016571m.g, Thhalv10005894m.g, Thhalv10023810m.g, Thhalv10024835m.g, Thhalv10005302m.g, Thhalv10016786m.g, Thhalv10005838m.g, Thhalv10026259m.g, Thhalv10021502m.g, Thhalv10001315m.g, Thhalv10027432m.g, Thhalv10025200m.g, Thhalv10019607m.g, Thhalv10026455m.g, Thhalv10012547m.g, Thhalv10006131m.g, Thhalv10006551m.g, Thhalv10004580m.g, Thhalv10006840m.g,
Thhalv10011214m.g, Thhalv10003993m.g, Thhalv10028251m.g, Thhalv10028063m.g, Thhalv10008180m.g, Thhalv10025986m.g, Thhalv10012218m.g, Thhalv10016922m.g, Thhalv10009511m.g, Thhalv10000035m.g, Thhalv10023367m.g, Thhalv10006164m.g, Thhalv10019154m.g, Thhalv10014539m.g, Thhalv10003746m.g, Thhalv10007888m.g, Thhalv10005808m.g, Thhalv10012798m.g, Thhalv10028185m.g, Thhalv10029021m.g, Thhalv10013826m.g, Thhalv10016388m.g, Thhalv10012146m.g, Thhalv10009600m.g, Thhalv10025252m.g,
Thhalv10018815m.g, Thhalv10007856m.g, Thhalv10010699m.g, Thhalv10000033m.g, Thhalv10007065m.g, Thhalv10013818m.g, Thhalv10008420m.g, Thhalv10026728m.g, Thhalv10019399m.g, Thhalv10000604m.g, Thhalv10020648m.g, Thhalv10005711m.g, Thhalv10009121m.g, Thhalv10014596m.g, Thhalv10009168m.g, Thhalv10001581m.g, Thhalv10015447m.g, Thhalv10022150m.g, Thhalv10007502m.g, Thhalv10015912m.g, Thhalv10023960m.g, Thhalv10013341m.g, Thhalv10015212m.g, Thhalv10008763m.g, Thhalv10000189m.g,
Thhalv10006140m.g, Thhalv10025948m.g, Thhalv10016769m.g, Thhalv10005157m.g, Thhalv10001934m.g, Thhalv10028756m.g, Thhalv10022120m.g, Thhalv10029353m.g, Thhalv10003760m.g, Thhalv10020080m.g, Thhalv10021705m.g, Thhalv10006302m.g

Regulon: Thhalv10008371m.g targets
